Organism: Brassica rapa
Source: PlantRegMap
Method: promoter motif matches that lie in conserved elements or pass the FunTFBS conservation filter

Targets with a functional binding site (FunTFBS) (43):
LOC103849136, LOC103849866, LOC103867821, LOC103848927, LOC103867443, LOC103838137, LOC103855822, LOC103827602, LOC103863998, LOC103837913, LOC103839853, LOC103861202, LOC103831376, LOC103868550, LOC103840566, LOC103850493, LOC103863495, LOC103834961, LOC103851672, LOC103843010, LOC103839906, LOC103859758, LOC103840859, LOC103870724, LOC103851067,
TRNAG-GCC, LOC103859449, LOC103851452, LOC103861400, LOC103834372, LOC103867339, LOC103869797, LOC103849737, LOC103865675, LOC103867572, LOC103872536, LOC103855784, LOC103838104, LOC103839978, LOC103864758, LOC103871753, LOC103859175, LOC103837682

Targets with a motif in a conserved element (270):
LOC103842113, LOC103841145, LOC103864521, LOC103846308, LOC103849716, LOC103869875, LOC103864726, LOC103850250, LOC103860910, LOC103870707, LOC103856638, LOC103862045, LOC103836470, LOC103859261, LOC103249142, LOC103852251, LOC103834919, LOC103860446, LOC103855286, TRNAV-CAC, LOC103831938, LOC103834387, LOC103832805, LOC103849294, LOC103840677,
LOC103834946, LOC103864325, LOC103852990, LOC103855242, LOC103857100, LOC103846346, LOC103834523, LOC103870805, LOC103856951, LOC103847212, LOC103849795, LOC103838101, LOC103837908, LOC103836250, LOC103842575, TRNAD-GUC, LOC103846306, LOC103838237, LOC103834846, LOC103857659, LOC103831297, LOC103853287, LOC103831979, LOC103855853, LOC103867431,
LOC103853204, LOC103839138, LOC103853837, LOC103856085, LOC103841311, LOC103842836, LOC103873867, LOC103834252, LOC103837105, LOC103833836, LOC103856286, LOC103858849, LOC103844251, LOC103846958, LOC103849134, LOC103849296, LOC103862453, LOC103847240, LOC103868918, LOC103857560, LOC103855153, LOC103851244, LOC103841538, LOC103875258, LOC103860518,
LOC103867406, LOC103835300, LOC103874755, LOC103844945, LOC103847739, LOC103842929, LOC103829663, LOC103846033, LOC103862997, LOC103848452, LOC103836213, LOC103848698, LOC103871649, LOC103843071, LOC103850236, LOC103846700, LOC103841056, LOC103851686, LOC103841763, LOC103836998, LOC103836854, LOC103870368, LOC103855372, LOC103857589, LOC103858987,
LOC103845494, LOC103863252, LOC103848211, LOC103835274, LOC103834528, LOC103856095, LOC103852981, MIR164A, LOC103849709, LOC103847453, LOC103874637, LOC103858749, LOC103852706, LOC103871003, LOC103861602, LOC103845623, LOC103875282, LOC103836471, LOC103854112, LOC103865084, LOC103837570, LOC103860152, LOC103834265, LOC103860119, LOC103844027,
LOC103830823, LOC103845112, LOC103856152, LOC103831885, LOC103829965, LOC103835749, LOC103852707, LOC103852314, LOC103852881, LOC103856207, LOC103870245, LOC103831009, LOC103858794, LOC103832972, LOC103862731, LOC103868106, LOC103832809, LOC103864333, LOC103864168, LOC103862623, LOC103842052, LOC103834312, LOC103856639, LOC103867522, LOC103847695,
LOC103851138, LOC103829739, LOC103857108, LOC103844133, LOC103833305, LOC103864887, LOC103832377, MIR171D, LOC103854980, LOC103840925, LOC103842381, TRNAS-GCU, LOC103831978, LOC103872083, LOC103836987, LOC103831847, LOC103863501, LOC103831958, LOC103857701, LOC103837894, LOC103866069, LOC103846651, LOC103836972, LOC103846223, LOC103832775,
LOC103871258, TRNAT-UGU, LOC103833964, LOC103845834, TRNAP-UGG, LOC103842213, LOC103874969, LOC103851173, LOC103849483, LOC103834384, LOC103827803, LOC103856985, LOC103843229, LOC103873105, LOC103860334, LOC103832176, LOC103840271, LOC103834493, LOC103855160, LOC103839030, LOC103860113, LOC103851562, LOC103831216, LOC103854030, LOC103844017,
LOC103854618, LOC103858933, LOC103834522, LOC103832035, LOC103852044, LOC103869167, LOC103843588, LOC103833800, LOC103852534, LOC103836398, LOC103856170, LOC103871280, LOC103836422, LOC103854931, LOC103866853, LOC103856477, LOC103855789, LOC103831882, LOC103849756, LOC103862401, LOC103858153, LOC103851062, LOC103865508, LOC103842813, LOC103862567,
LOC103856815, LOC103843329, LOC103874136, LOC103859019, LOC103863824, LOC103838034, LOC103866982, LOC103840737, LOC103857259, LOC103836144, LOC103864906, LOC103858865, MIR5718, LOC103830412, LOC103866392, LOC103854741, LOC103843499, LOC103862378, LOC103864266, LOC103858685, LOC103840929, LOC103868552, LOC103859056, LOC103836217, LOC103834538,
LOC103846502, LOC103842159, LOC103859100, LOC103865114, LOC103836392, LOC103856221, LOC103873917, LOC103848842, LOC103859985, LOC103871630, MIR171B, LOC103857534, LOC103866131, LOC103839036, LOC103831132, LOC103873809, LOC103835256, LOC103832143, MIR171C, LOC103866854

Regulon: LOC103863976 targets
Product: transcription factor MYB23
